EPHA3
Organism: Homo sapiens

Predicted complexes listed under this subunit:
1. EPHA3, EPHA7, EPHA10 [hu.MAP2]
2. EPHA3, EPHA8, EFNA5, EPHA7, EPHA10 [hu.MAP2]
3. EPHA3, EPHA8, EFNA5, EPHA7, EPHA10, RAB3C [hu.MAP3]